# Nicotinate and nicotinamide metabolism - Brevibacillus aydinogluensis
KEGG pathway bayd00760
Organism: Brevibacillus aydinogluensis (Prokaryotes > Bacteria > Bacilli > Brevibacillus)
Derived from the reference map by orthology, which does not show that the pathway is active here.
Only part of this genome's gene assignments is listed here.
Class: Metabolism > Metabolism of cofactors and vitamins

[NAD biosynthesis, aspartate => quinolinate => NAD (module M00115, complete in this genome)]
1. L-Aspartate => Iminoaspartate. L-Aspartate + Oxygen <=> Iminoaspartate + Hydrogen peroxide (R00481, EC 1.4.3.16). Catalysed by L-aspartate oxidase: nadB (BSPP4475_20065).
2. Iminoaspartate => Quinolinate. Quinolinate + 2 H2O + Orthophosphate <=> Iminoaspartate + Glycerone phosphate (R04292, EC 2.5.1.72). Catalysed by quinolinate synthase: nadA (BSPP4475_20095).
3. Quinolinate => Nicotinate D-ribonucleotide. Nicotinate D-ribonucleotide + Diphosphate + CO2 <=> Quinolinate + 5-Phospho-alpha-D-ribose 1-diphosphate (R03348, EC 2.4.2.19). Catalysed by nicotinate-nucleotide pyrophosphorylase (carboxylating): nadC (BSPP4475_20060).
4. Nicotinate D-ribonucleotide <=> Deamino-NAD+. ATP + Nicotinate D-ribonucleotide <=> Diphosphate + Deamino-NAD+ (R03005, EC 2.7.7.18). Catalysed by nicotinate-nucleotide adenylyltransferase: BSPP4475_13260.
5. Deamino-NAD+ => NAD+. ATP + Deamino-NAD+ + Ammonia <=> AMP + Diphosphate + NAD+ (R00189, EC 6.3.1.5). Catalysed by NAD+ synthase: BSPP4475_05630.

[Further reactions]
  Succinate semialdehyde => Succinate. Succinate semialdehyde + NAD+ + H2O <=> Succinate + NADH + H+ (R00713, EC 1.2.1.16). Catalysed by succinate-semialdehyde dehydrogenase / glutarate-semialdehyde dehydrogenase: BSPP4475_12575.
  Succinate semialdehyde => Succinate. Succinate semialdehyde + NADP+ + H2O <=> Succinate + NADPH + H+ (R00714, EC 1.2.1.16, 1.2.1.79). Catalysed by succinate-semialdehyde dehydrogenase / glutarate-semialdehyde dehydrogenase: BSPP4475_12575.
  Nicotinate D-ribonucleotide <=> Nicotinate. Nicotinate D-ribonucleotide + Diphosphate + ADP + Orthophosphate <=> Nicotinate + 5-Phospho-alpha-D-ribose 1-diphosphate + ATP + H2O + H+ (R01724, EC 6.3.4.21). Catalysed by nicotinate phosphoribosyltransferase: BSPP4475_06940.
  Nicotinate D-ribonucleotide => Nicotinate D-ribonucleoside. Nicotinate D-ribonucleotide + H2O <=> Nicotinate D-ribonucleoside + Orthophosphate (R03346, EC 3.1.3.5). Catalysed by 5'/3'-nucleotidase: surE (BSPP4475_05790); 5'-nucleotidase / UDP-sugar diphosphatase: BSPP4475_14075.
  Nicotinate D-ribonucleoside <=> Nicotinate. Nicotinate D-ribonucleoside + Orthophosphate <=> Nicotinate + alpha-D-Ribose 1-phosphate + H+ (R02295, EC 2.4.2.1). Catalysed by purine-nucleoside phosphorylase: BSPP4475_11435; purine-nucleoside phosphorylase: deoD (BSPP4475_10270).
  Nicotinamide D-ribonucleotide <=> NAD+. ATP + Nicotinamide D-ribonucleotide <=> Diphosphate + NAD+ (R00137, EC 2.7.7.18). Catalysed by nicotinate-nucleotide adenylyltransferase: BSPP4475_13260.
  NAD+ => NADP+. ATP + NAD+ <=> ADP + NADP+ (R00104, EC 2.7.1.23). Catalysed by NAD+ kinase: BSPP4475_11640, BSPP4475_17345.
  NAD+ => Nicotinamide. NAD+ + Histone N6-acetyl-L-lysine + H2O <=> Nicotinamide + Histone-L-lysine + O-Acetyl-ADP-ribose + H+ (R10633, EC 2.3.1.286). Catalysed by NAD-dependent protein deacetylase/lipoamidase: BSPP4475_13365.
  NAD+ => Nicotinamide. NAD+ + Protein N6-acetyl-L-lysine + H2O <=> Nicotinamide + Protein lysine + O-Acetyl-ADP-ribose + H+ (R10634, EC 2.3.1.286). Catalysed by NAD-dependent protein deacetylase/lipoamidase: BSPP4475_13365.
  Nicotinamide D-ribonucleotide => Nicotinamide-beta-riboside. Nicotinamide D-ribonucleotide + H2O <=> Nicotinamide-beta-riboside + Orthophosphate (R02323, EC 3.1.3.5). Catalysed by 5'/3'-nucleotidase: surE; 5'-nucleotidase / UDP-sugar diphosphatase: BSPP4475_14075.
  Nicotinamide-beta-riboside <=> Nicotinamide. Nicotinamide-beta-riboside + Orthophosphate <=> Nicotinamide + alpha-D-Ribose 1-phosphate (R02294, EC 2.4.2.1). Catalysed by purine-nucleoside phosphorylase: BSPP4475_11435; purine-nucleoside phosphorylase: deoD.

[Modules complete in this genome]
  NAD biosynthesis, aspartate => quinolinate => NAD (M00115)
